Pathway: Carotenoid biosynthesis - Niabella yanshanensis
KEGG pathway nyn00906
Organism: Niabella yanshanensis (Prokaryotes > Bacteria > Bacteroidota > Niabella)
The steps and any description are KEGG's general ones. This genome's genes are matched to them by orthology.
Class: Metabolism > Metabolism of terpenoids and polyketides

[Zeaxanthin biosynthesis, lycopene => beta-carotene => zeaxanthin (module M01045, partly present)]
Step 1: Lycopene => gamma-Carotene. Reaction R05341. No gene is listed for this step.
Step 2: gamma-Carotene => beta-Carotene. Reaction R03824. No gene is listed for this step.
Step 3: beta-Carotene => beta-Cryptoxanthin. beta-Carotene + 2 Reduced ferredoxin + H+ + Oxygen <=> beta-Cryptoxanthin + 2 Oxidized ferredoxin + H2O (R07558, EC 1.14.15.24). Catalysed by beta-carotene 3-hydroxylase: U0035_21570.
Step 4: beta-Cryptoxanthin => Zeaxanthin. beta-Cryptoxanthin + 2 Reduced ferredoxin + H+ + Oxygen <=> Zeaxanthin + 2 Oxidized ferredoxin + H2O (R07559, EC 1.14.15.24). Catalysed by beta-carotene 3-hydroxylase: U0035_21570.

[Further reactions]
  15-cis-Phytoene => all-trans-Phytofluene. 15-cis-Phytoene + Acceptor <=> all-trans-Phytofluene + Reduced acceptor (R09692, EC 1.3.99.28, 1.3.99.29, 1.3.99.31). Catalysed by phytoene desaturase: crtI (U0035_21560).
  all-trans-Phytofluene => all-trans-zeta-Carotene. all-trans-Phytofluene + Acceptor <=> all-trans-zeta-Carotene + Reduced acceptor (R04787, EC 1.3.99.28, 1.3.99.29, 1.3.99.31). Catalysed by phytoene desaturase: crtI.
  all-trans-zeta-Carotene => all-trans-Neurosporene. all-trans-zeta-Carotene + Reduced acceptor + Oxygen <=> all-trans-Neurosporene + 2 H2O + Acceptor (R04798, EC 1.3.99.26, 1.3.99.28, 1.3.99.31). Catalysed by phytoene desaturase: crtI.
  all-trans-Neurosporene => Lycopene. all-trans-Neurosporene + Reduced acceptor + Oxygen <=> Lycopene + Acceptor + 2 H2O (R04800, EC 1.3.99.26, 1.3.99.31). Catalysed by phytoene desaturase: crtI.
  alpha-Carotene => Zeinoxanthin. alpha-Carotene + 2 Reduced ferredoxin + H+ + Oxygen <=> Zeinoxanthin + 2 Oxidized ferredoxin + H2O (R07530, EC 1.14.15.24). Catalysed by beta-carotene 3-hydroxylase: U0035_21570.
  Canthaxanthin => Phoenicoxanthin. Canthaxanthin + 2 Reduced ferredoxin + H+ + Oxygen <=> Phoenicoxanthin + 2 Oxidized ferredoxin + H2O (R07568, EC 1.14.15.24). Catalysed by beta-carotene 3-hydroxylase: U0035_21570.
  Phoenicoxanthin => Astaxanthin. Phoenicoxanthin + 2 Reduced ferredoxin + H+ + Oxygen <=> Astaxanthin + 2 Oxidized ferredoxin + H2O (R07572, EC 1.14.15.24). Catalysed by beta-carotene 3-hydroxylase: U0035_21570.
  alpha-Cryptoxanthin => Lutein. alpha-Cryptoxanthin + 2 Reduced ferredoxin + H+ + Oxygen <=> Lutein + 2 Oxidized ferredoxin + H2O (R07851, EC 1.14.15.24). Catalysed by beta-carotene 3-hydroxylase: U0035_21570.
  Echinenone => 3'-Hydroxyechinenone. Echinenone + 2 Reduced ferredoxin + H+ + Oxygen <=> 3'-Hydroxyechinenone + 2 Oxidized ferredoxin + H2O (R07561, EC 1.14.15.24). Catalysed by beta-carotene 3-hydroxylase: U0035_21570.
  3'-Hydroxyechinenone => Adonixanthin. 3'-Hydroxyechinenone + 2 Reduced ferredoxin + H+ + Oxygen <=> Adonixanthin + 2 Oxidized ferredoxin + H2O (R07569, EC 1.14.15.24). Catalysed by beta-carotene 3-hydroxylase: U0035_21570.
  Echinenone => 3-Hydroxyechinenone. Echinenone + 2 Reduced ferredoxin + H+ + Oxygen <=> 3-Hydroxyechinenone + 2 Oxidized ferredoxin + H2O (R07562, EC 1.14.15.24). Catalysed by beta-carotene 3-hydroxylase: U0035_21570.
  3-Hydroxyechinenone => Adonixanthin. 3-Hydroxyechinenone + 2 Reduced ferredoxin + H+ + Oxygen <=> Adonixanthin + 2 Oxidized ferredoxin + H2O (R07570, EC 1.14.15.24). Catalysed by beta-carotene 3-hydroxylase: U0035_21570.
